Organism: Tuber melanosporum Mel28. Proteins placed by automatic annotation (unreviewed entries).

Member: glycogen(starch) synthase (EC 2.4.1.11). Genes: GSTUM_00003828001 (D5G3W4)
  [(1->4)-alpha-D-glucosyl](n) + UDP-alpha-D-glucose = [(1->4)-alpha-D-glucosyl](n+1) + UDP + H(+) [RHEA:18549]
Other members. Genes: GSTUM_00006246001 (D5GDS2)

Pathway: glycogen biosynthesis (glycan biosynthesis) in Tuber melanosporum Mel28.
